# Protein export - Argiope bruennichi (wasp spider)
KEGG pathway abru03060
Organism: Argiope bruennichi (wasp spider) (Eukaryotes > Animals > other Arthropods > Chelicerates)
The steps and any description are KEGG's general ones. This genome's genes are matched to them by orthology.
Class: Genetic Information Processing > Folding, sorting and degradation

The protein export is the active transport of proteins from the cytoplasm to the exterior of the cell, or to the periplasmic compartment in Gram-negative bacteria. The sec dependent pathway is the general protein export system that transports newly synthesized proteins into or across the cell membrane. The translocation channel is formed from a conserved trimeric membrane protein complex, called the Sec61/SecY complex. The twin-arginine translocation (Tat) pathway is another protein transport system that transports folded proteins in bacteria, archaea, and chloroplasts. Many Tat systems comprise three functionally different membrane proteins, TatA, TatB, and TatC, but TatA and TatE seem to have overlapping functions, with TatA having by far the more important role.

Genes:
OXA1L (129984260): mitochondrial inner membrane protein OXA1L-like isoform X1 [K03217]
Srp54k (129966964): signal recognition particle subunit SRP54 [K03106; EC 3.6.5.4]
Sec61alpha (129963063): protein transport protein Sec61 subunit alpha [K10956]
Sec61beta (129976601): protein transport protein Sec61 subunit beta-like isoform X1 [K09481]
Trp1 (129972633): translocation protein SEC62-like [K12275]
Sec63 (129988195): translocation protein SEC63 homolog [K09540]
129968734: endoplasmic reticulum chaperone BiP-like [K09490; EC 5.6.1.10]
129963075: endoplasmic reticulum chaperone BiP-like [K09490; EC 5.6.1.10]
Srp9 (129983692): signal recognition particle 9 kDa protein-like [K03109]
Srp14 (129959648): signal recognition particle 14 kDa protein-like [K03104]
Srp72 (129988098): signal recognition particle subunit SRP72-like [K03108]
Srp68 (129989129): signal recognition particle subunit SRP68-like [K03107]
Srp19 (129961644): signal recognition particle 19 kDa protein-like [K03105]
SrpRalpha (129975860): signal recognition particle receptor subunit alpha-like [K13431]
SrpRbeta (129972131): signal recognition particle receptor subunit beta-like [K12272]
129968308: ATPase ASNA1 homolog [K01551; EC 7.3.2.7, 7.3.-.-]
129984645: Golgi to ER traffic protein 4 homolog [K23387]
129965491: ubiquitin-like protein 4A [K23388]
129984924: small glutamine-rich tetratricopeptide repeat-containing protein alpha-like [K16365]
129987576: general transcriptional corepressor trfA-like [K16365]
129960328: small glutamine-rich tetratricopeptide repeat-containing protein beta-like isoform X1 [K16365]
129963588: guided entry of tail-anchored proteins factor 1-like [K22384]
129984252: transmembrane protein 208-like [K27164]
Spase12 (129972335): signal peptidase complex subunit 1-like [K12946; EC 3.4.-.-]
Spase25 (129957207): signal peptidase complex subunit 2-like [K12947; EC 3.4.-.-]
Spase22-23 (129957038): signal peptidase complex subunit 3-like [K12948; EC 3.4.-.-]
twr (129960363): signal peptidase complex catalytic subunit SEC11A-like [K13280; EC 3.4.21.89]
129975458: mitochondrial inner membrane protease subunit 1-like [K09647; EC 3.4.21.-]
129964150: mitochondrial inner membrane protease subunit 2-like [K09648; EC 3.4.21.-]
